Clusters of the STRING functional association network
Organism: Azospirillum brasilense

Mixed, incl. CobW/HypB/UreG, nucleotide-binding domain, and Ferric uptake regulator family: AIB11380.1, zur, AIB11382.1, phr, AIB11384.1
Mixed, incl. Proteasome subunit, and Ferric uptake regulator family: AIB10473.1, AIB10475.1, furA1, AIB10477.1, AIB12398.1
Mixed, incl. Endoribonuclease L-PSP, and Diol metabolic process: AIB11239.1, AIB11240.1, AIB11241.1, AIB11243.1, AIB11244.1, AIB11246.1, AIB12357.1, AIB12358.1, AIB12407.1, AIB12408.1, AIB12903.1
Mixed, incl. Endoribonuclease L-PSP, and Serine protease: AIB11239.1, AIB11240.1, AIB11241.1, AIB11243.1, AIB11244.1, AIB11246.1
Mixed, incl. DinB superfamily, and CarD-like/TRCF domain: AIB11499.1, AIB11500.1, AIB11501.1, AIB11503.1, mfd, AIB11505.1
Mixed, incl. Nucleoside metabolic process, and Branched-chain amino acid transport system / permease component: AIB10538.1, AIB10539.1, upp, mtnP, AIB11534.1, psuG, AIB11538.1, AIB12056.1, AIB12057.1, AIB12058.1, AIB12059.1, AIB12116.1, deoC, xapA, cdd, AIB12120.1, AIB12121.1, AIB12122.1, AIB12123.1, AIB12124.1
Mixed, incl. Nucleoside metabolic process, and ABC transporter substrate-binding protein PnrA-like: upp, mtnP, psuG, AIB12056.1, AIB12057.1, AIB12058.1, AIB12059.1, AIB12116.1, deoC, xapA, cdd, AIB12120.1, AIB12121.1, AIB12122.1, AIB12123.1
ABC transporter substrate-binding protein PnrA-like, and Branched-chain amino acid transport system / permease component: AIB12056.1, AIB12057.1, AIB12058.1, AIB12059.1, AIB12120.1, AIB12121.1, AIB12122.1, AIB12123.1
Mixed, incl. Pyrimidine nucleoside metabolic process, and DeoC/LacD family aldolase: upp, psuG, AIB12116.1, deoC, xapA, cdd
Peptidase family M41, and Prohibitin homologues: ftsH, ftsH-2, hflC, AIB12143.1, folE
Mostly uncharacterized, incl. Copper ion binding, and Ubiquinone and other terpenoid-quinone biosynthesis: AIB10430.1, AIB10431.1, AIB10434.1, AIB10435.1, AIB10436.1, AIB10437.1, AIB10777.1, AIB10778.1, AIB10869.1, AIB10870.1, AIB11194.1, AIB11195.1, AIB11201.1, AIB11225.1, AIB11425.1, hss, AIB11662.1, AIB11663.1, AIB11665.1, AIB11666.1, AIB11667.1, AIB12138.1, AIB12653.1, AIB12867.1, AIB12868.1, AIB12869.1, AIB12937.1
Mixed, incl. Copper ion binding, and Ubiquinone and other terpenoid-quinone biosynthesis: AIB10430.1, AIB10431.1, AIB10434.1, AIB10435.1, AIB10436.1, AIB10437.1, AIB10777.1, AIB10778.1, AIB11194.1, AIB11195.1, AIB11201.1, AIB11225.1, AIB11425.1, hss, AIB11662.1, AIB11663.1, AIB11665.1, AIB11666.1, AIB11667.1, AIB12138.1, AIB12653.1, AIB12937.1
Mixed, incl. Copper ion binding, and Lipid oxidation: AIB10430.1, AIB10431.1, AIB10434.1, AIB10435.1, AIB10436.1, AIB10437.1, AIB11194.1, AIB11195.1, AIB11201.1, AIB11425.1, AIB12138.1, AIB12653.1, AIB12937.1
Mixed, incl. Copper ion binding, and Lipid oxidation: AIB10434.1, AIB10435.1, AIB10436.1, AIB10437.1, AIB12138.1, AIB12937.1
Mixed, incl. Universal stress protein family, and One carbon pool by folate: AIB11225.1, AIB11662.1, AIB11665.1, AIB11666.1, AIB11667.1
Mixed, incl. Hydrocarbon metabolic process, and Protein of unknown function (DUF2934): AIB10869.1, AIB10870.1, AIB12867.1, AIB12868.1, AIB12869.1
Mixed, incl. This entry represents the C-terminal ligand binding domain of many members of the GntR family. This domain probably binds to a range of effector molecules that regulate the transcription of genes through the action of the N-terminal DNA-binding ..., and Tripartite ATP-independent periplasmic transporter, DctM component: AIB10542.1, AIB10595.1, AIB10596.1, AIB10597.1, AIB10786.1, AIB10916.1, AIB10917.1, AIB10918.1, gntR, dctM, dctQ, dctP, AIB11481.1, AIB11647.1, AIB11658.1, AIB11659.1, AIB11660.1, AIB11661.1, AIB11854.1, oxlT2, AIB11863.1, AIB11868.1, oxc, AIB11870.1, oxlT1, ydcO, AIB12067.1, AIB12404.1, AIB12484.1, AIB12509.1, AIB12510.1, AIB12655.1, AIB12723.1, AIB12724.1, AIB12725.1, citE, AIB12831.1, AIB12832.1, AIB12833.1, AIB12835.1, AIB12967.1
Mixed, incl. This entry represents the C-terminal ligand binding domain of many members of the GntR family. This domain probably binds to a range of effector molecules that regulate the transcription of genes through the action of the N-terminal DNA-binding ..., and CoA-transferase activity: gntR, AIB11481.1, AIB11647.1, AIB11854.1, oxlT2, AIB11863.1, AIB11868.1, oxc, AIB11870.1, oxlT1, ydcO, AIB12067.1, AIB12404.1, AIB12484.1, AIB12655.1, AIB12723.1, AIB12724.1, AIB12725.1, citE, AIB12831.1, AIB12832.1, AIB12967.1
This entry represents the C-terminal ligand binding domain of many members of the GntR family. This domain probably binds to a range of effector molecules that regulate the transcription of genes through the action of the N-terminal DNA-binding ..., and Major Facilitator Superfamily: gntR, AIB11481.1, AIB11647.1, AIB11854.1, oxlT2, AIB11863.1, AIB11868.1, oxc, AIB11870.1, oxlT1, ydcO, AIB12067.1
Mixed, incl. Major Facilitator Superfamily, and CoA-transferase activity: AIB11647.1, oxlT2, AIB11863.1, AIB11868.1, oxc, AIB11870.1, oxlT1
Mixed, incl. Membrane transport protein, and CoA-transferase activity: AIB12404.1, AIB12484.1, AIB12655.1, AIB12723.1, AIB12724.1, AIB12725.1, citE, AIB12831.1, AIB12832.1, AIB12967.1
CoA-transferase activity, and IrrE N-terminal-like domain: AIB12404.1, AIB12484.1, AIB12655.1, citE, AIB12967.1
Mixed, incl. Tripartite ATP-independent periplasmic transporter, DctM component, and Bacterial extracellular solute-binding protein, family 7: AIB10542.1, AIB10595.1, AIB10596.1, AIB10597.1, AIB10786.1, AIB10916.1, AIB10917.1, AIB10918.1, dctM, dctQ, dctP, AIB11658.1, AIB11659.1, AIB11660.1, AIB11661.1, AIB12509.1, AIB12510.1, AIB12833.1, AIB12835.1
Mixed, incl. Tripartite tricarboxylate transporter family receptor, and Cell surface: AIB10542.1, AIB10786.1, AIB10916.1, AIB10917.1, AIB10918.1, AIB11658.1, AIB11659.1, AIB11660.1, AIB11661.1, AIB12833.1, AIB12835.1
Mixed, incl. Tripartite tricarboxylate transporter family receptor, and Cell surface: AIB10786.1, AIB11658.1, AIB11659.1, AIB11660.1, AIB12833.1
C4-dicarboxylate transport, and Bacterial extracellular solute-binding protein, family 7: AIB10595.1, AIB10596.1, AIB10597.1, dctM, dctQ, dctP
Mixed, incl. Polypeptide deformylase, and tRNA pseudouridine synthesis: truA, fmt, def, AIB10749.1, cspA2
Mixed, incl. LysR substrate binding domain, and Helix_turn_helix multiple antibiotic resistance protein: AIB10487.1, AIB10502.1, AIB10503.1, AIB10504.1, AIB10555.1, AIB10713.1, AIB10714.1, AIB10715.1, AIB10762.1, AIB10763.1, AIB10764.1, AIB10765.1, AIB11043.1, AIB11044.1, AIB11047.1, AIB11048.1, AIB11049.1, AIB11100.1, AIB11285.1, tldD, AIB11287.1, AIB11767.1, AIB11864.1, AIB11865.1, AIB12243.1, AIB12483.1, AIB12504.1, AIB12505.1, AIB12544.1, AIB12620.1, lysR, AIB12657.1, AIB13047.1, argO, argP
Mixed, incl. LysR substrate binding domain, and Helix_turn_helix multiple antibiotic resistance protein: AIB10487.1, AIB10502.1, AIB10503.1, AIB10504.1, AIB10555.1, AIB10713.1, AIB10714.1, AIB10715.1, AIB10762.1, AIB10763.1, AIB10764.1, AIB10765.1, AIB11100.1, AIB11767.1, AIB11864.1, AIB11865.1, AIB12243.1, AIB12483.1, AIB12504.1, AIB12505.1, AIB12544.1, AIB12620.1, lysR, AIB12657.1, AIB13047.1
LysR substrate binding domain, and Helix_turn_helix multiple antibiotic resistance protein: AIB10487.1, AIB10502.1, AIB10503.1, AIB10555.1, AIB10713.1, AIB10714.1, AIB10715.1, AIB11100.1, AIB11767.1, AIB11864.1, AIB11865.1, AIB12243.1, AIB12483.1, AIB12504.1, AIB12505.1, AIB12544.1, AIB12620.1, lysR, AIB12657.1, AIB13047.1
LysR substrate binding domain: AIB10487.1, AIB10503.1, AIB10555.1, AIB11864.1, AIB11865.1, AIB12243.1, AIB12483.1, AIB12504.1, AIB12505.1, AIB12544.1, AIB12620.1, lysR
LysR substrate binding domain: AIB10503.1, AIB10555.1, AIB12483.1, AIB12544.1, AIB12620.1, lysR
Mixed, incl. Helix_turn_helix multiple antibiotic resistance protein, and AraC-like ligand binding domain: AIB10713.1, AIB10714.1, AIB10715.1, AIB11100.1, AIB11767.1, AIB12657.1, AIB13047.1
Universal stress protein family, and Lipoprotein: AIB10504.1, AIB10762.1, AIB10763.1, AIB10764.1, AIB10765.1
Mixed, incl. PmbA/TldA metallopeptidase domain 1, and Vancomycin resistance: AIB11043.1, AIB11044.1, AIB11047.1, AIB11048.1, AIB11049.1, AIB11285.1, tldD, AIB11287.1
Mixed, incl. Peptidase M15 , and Oxidoreductase FAD-binding domain: AIB10438.1, AIB10439.1, AIB11014.1, AIB11015.1, AIB11459.1, AIB11464.1, AIB11465.1, AIB11466.1, AIB11467.1, AIB11468.1, AIB11634.1, AIB12053.1, AIB12054.1, AIB12055.1, mepA2, AIB12965.1, fpr, AIB13064.1
Mixed, incl. Peptidase M15 , and Oxidoreductase FAD-binding domain: AIB10438.1, AIB10439.1, AIB11014.1, AIB11015.1, AIB11459.1, AIB11634.1, mepA2, AIB12965.1, fpr, AIB13064.1
Peptidase M15 , and L,D-transpeptidase catalytic domain: AIB11014.1, AIB11015.1, AIB11459.1, mepA2, AIB13064.1
Mixed, incl. Protein transport, and Hydrolase activity, acting on ester bonds: AIB11464.1, AIB11465.1, AIB11466.1, AIB11467.1, AIB11468.1
Mostly uncharacterized, incl. BolA-like protein, and Toxin-antitoxin complex: AIB10670.1, AIB10671.1, AIB10672.1, cobS, AIB10675.1, AIB10676.1, AIB10992.1, FADL, AIB11322.1, AIB11325.1, AIB11326.1, AIB11327.1, AIB11417.1, AIB11418.1, AIB11849.1, AIB12125.1, AIB12547.1, AIB12548.1, AIB12549.1, AIB12550.1, AIB12794.1, AIB12797.1, AIB12798.1, AIB12799.1, AIB12817.1, AIB12886.1, AIB12887.1, AIB12888.1, AIB12889.1, AIB12890.1, AIB13177.1
